# C5-Branched dibasic acid metabolism - Acinetobacter variabilis
KEGG pathway avb00660
Organism: Acinetobacter variabilis (Prokaryotes > Bacteria > other Gammaproteobacteria > Acinetobacter)
The steps and any description are KEGG's general ones. This genome's genes are matched to them by orthology.
Class: Metabolism > Carbohydrate metabolism

[Isoleucine biosynthesis, pyruvate => 2-oxobutanoate (module M00535, partly present)]
1) Pyruvate => (R)-2-Methylmalate. Reaction R07399. No gene is listed for this step.
2) (R)-2-Methylmalate <=> 2-Methylmaleate. (R)-2-Methylmalate <=> 2-Methylmaleate + H2O (R03896, EC 4.2.1.35). Catalysed by 3-isopropylmalate/(R)-2-methylmalate dehydratase large subunit: leuC (RYU24_26850); 3-isopropylmalate/(R)-2-methylmalate dehydratase small subunit: leuD (RYU24_26840).
3) 2-Methylmaleate <=> D-erythro-3-Methylmalate. 2-Methylmaleate + H2O <=> D-erythro-3-Methylmalate (R03898, EC 4.2.1.35). Catalysed by 3-isopropylmalate/(R)-2-methylmalate dehydratase large subunit: leuC; 3-isopropylmalate/(R)-2-methylmalate dehydratase small subunit: leuD.
4) D-erythro-3-Methylmalate <=> 2-Oxobutanoate. 2-Oxobutanoate + CO2 + NADH + H+ <=> D-erythro-3-Methylmalate + NAD+ (R00994, EC 1.1.1.85). Catalysed by 3-isopropylmalate dehydrogenase: leuB (RYU24_26820).

[Further reactions]
* Pyruvate => (S)-2-Acetolactate. (S)-2-Acetolactate + CO2 <=> 2 Pyruvate (R00226, EC 2.2.1.6). Catalysed by acetolactate synthase I/II/III large subunit: ilvI (RYU24_25530); acetolactate synthase I/III small subunit: ilvH (RYU24_25520).
* Itaconate <=> Itaconyl-CoA. ATP + Itaconate + CoA <=> ADP + Orthophosphate + Itaconyl-CoA (R02404, EC 6.2.1.5). Catalysed by succinyl-CoA synthetase alpha subunit: RYU24_21850; succinyl-CoA synthetase beta subunit: sucC (RYU24_21860).
